DNA damage response > photoreactivation > 6-4-type photolyase (UVR3)
Brachypodium distachyon, MapMan bin assignment (PLAZA 5.0)

Identifier: 14.9.1
Parent bin: DNA damage response > photoreactivation

Genes assigned to this bin (1):
- LOC100823069 ((6-4)DNA photolyase)
